BnaA02g03510D targets
Brassica napus, PlantRegMap

Method: promoter motif matches that lie in conserved elements or pass the FunTFBS conservation filter

Targets with a functional binding site (FunTFBS) (171):
BnaA01g02260D, BnaA01g03470D, BnaA01g06490D, BnaA01g07340D, BnaA01g10800D, BnaA01g22590D, BnaA01g24010D, BnaA01g24460D, BnaA01g30570D, BnaA02g15280D, BnaA02g17310D, BnaA02g30040D, BnaA02g32550D, BnaA02g34990D, BnaA03g07790D, BnaA03g18840D, BnaA03g24640D, BnaA03g25360D, BnaA03g30130D, BnaA03g48020D, BnaA04g07110D, BnaA04g08330D, BnaA04g12350D, BnaA04g22200D, BnaA05g01890D,
BnaA05g05480D, BnaA05g16880D, BnaA05g17280D, BnaA05g20100D, BnaA05g26650D, BnaA05g26660D, BnaA05g34770D, BnaA05g36400D, BnaA06g06530D, BnaA06g14510D, BnaA06g15280D, BnaA06g15960D, BnaA06g17710D, BNAA06G29480D, BnaA06g30350D, BnaA06g32610D, BnaA06g32620D, BnaA06g34070D, BnaA06g37010D, BnaA07g26550D, BnaA07g29030D, BnaA07g32040D, BnaA08g09140D, BnaA08g11690D, BnaA08g14210D,
BNAA08G15670D, BnaA08g18640D, BnaA08g18650D, BnaA08g18850D, BnaA08g21980D, BnaA09g00700D, BnaA09g04240D, BnaA09g04260D, BnaA09g04840D, BnaA09g05950D, BnaA09g05960D, BnaA09g06030D, BnaA09g07040D, BnaA09g07390D, BnaA09g39290D, BnaA09g39860D, BNAA09G42260D, BnaA09g52370D, BnaA10g05180D, BnaA10g07920D, BnaA10g12940D, BnaA10g27410D, BnaAnng01320D, BnaAnng05520D, BnaAnng11750D,
BnaAnng20610D, BnaAnng35580D, BNAANNG40190D, BnaAnng40380D, BnaAnng41290D, BnaC01g07710D, BnaC01g09010D, BnaC01g12380D, BnaC01g23350D, BnaC01g27270D, BnaC01g38380D, BnaC02g09110D, BnaC02g20460D, BnaC02g36690D, BnaC02g38460D, BnaC02g48700D, BnaC03g00030D, BnaC03g09800D, BnaC03g32140D, BnaC03g32380D, BnaC03g35440D, BnaC03g43010D, BnaC03g48540D, BnaC03g58020D, BnaC03g63110D,
BnaC04g01600D, BnaC04g06730D, BnaC04g14970D, BnaC04g16490D, BnaC04g17620D, BnaC04g20130D, BnaC04g21220D, BnaC04g32090D, BnaC04g34470D, BnaC04g38200D, BnaC04g45930D, BnaC04g47680D, BnaC04g49880D, BnaC05g00980D, BNAC05G08180D, BnaC05g16860D, BnaC05g22560D, BnaC05g29680D, BnaC05g39990D, BnaC05g40690D, BnaC05g41310D, BnaC05g46560D, BnaC06g30100D, BnaC06g30820D, BnaC06g32130D,
BnaC06g34870D, BnaC06g39020D, BnaC06g39820D, BnaC06g40890D, BnaC06g42900D, BnaC07g05870D, BnaC07g26320D, BnaC07g28860D, BnaC07g29960D, BnaC07g39800D, BNAC07G41970D, BnaC07g41980D, BnaC08g14490D, BnaC08g19430D, BnaC08g32210D, BnaC08g34710D, BnaC08g48060D, BnaC08g49360D, BnaC09g03660D, BnaC09g03670D, BnaC09g04380D, BnaC09g05440D, BnaC09g05590D, BnaC09g06120D, BNAC09G07310D,
BnaC09g17270D, BnaC09g30830D, BnaC09g30840D, BnaC09g35410D, BnaC09g35420D, BnaC09g37930D, BnaC09g39700D, BnaCnng02100D, BnaCnng02620D, BnaCnng03740D, BnaCnng13600D, BnaCnng18400D, BnaCnng31610D, BNACNNG43990D, BnaCnng45920D, BnaCnng57980D, BnaCnng70200D, BnaCnng71840D, BnaCnng73120D, BnaUnng03150D, BnaUnng05060D
